Organism: Yimella cx-51, genome GCF_017654605.1 (Actinomycetota); 2 of 18 orthologous groups of one pathway present.

- VirB4, Type IV secretion system ATPase VirB4 (COG3451): J5M86_RS15245 (WP_188061731.1, 543 aa)
- VirD4, Type IV secretion/DNA transfer system ATPase VirD4/TraG/TraD (COG3505): J5M86_RS15235 (WP_208965172.1, 600 aa)
Not found in this genome: VirB1 (COG6031), VirB2 (COG3838), VirB3 (COG3702), VirB5 (COG6032), VirB6 (COG3704), VirB7 (COG6033), VirB8 (COG3736), VirB9 (COG3504), VirB10 (COG2948), VirB11 (COG0630), VirD2 (COG3843), VirJ (COG3946), TraF (COG4959), TrbD (COG5268), TrbF (COG3701), TrbL (COG3846)

Pathway or system: Type IV secretion system.
